Reactions with no subsystem in unclassified Alistipes (metagenomic species pangenome msp_1841) (part 1 of 2)
Subsystem of Gut microbiome atlas model msp_1841, a genome-scale metabolic model of unclassified Alistipes (metagenomic species pangenome msp_1841). It holds 401 reactions.

reaction | equation | compartment | EC | gene rule | PMID
rxn00067: CoA:NAD+ oxidoreductase | NADH + H+ + CoA-disulfide → NAD + 2 CoA | cytosol | 1.8.1.14 | - | -
rxn00106: Triphosphate phosphohydrolase | Phosphate + PPi → H2O + Triphosphate | cytosol | 3.6.1.25, 3.6.1.1 | - | -
rxn10052: adenylate kinase (Inorganic triphosphate) | AMP + H+ + Triphosphate ⇌ ADP + PPi | cytosol | 2.7.4.3 | - | -
rxn00137: Adenosine 3',5'-bisphosphate 3'(2')-phosphohydrolase | H2O + Adenosine 3-5-bisphosphate → Phosphate + AMP + H+ | cytosol | 3.1.3.7 | - | -
rxn00142: S-Adenosyl-L-homocysteine aminohydrolase | NH3 + S-Inosyl-L-homocysteine → H2O + S-Adenosyl-homocysteine + H+ | cytosol | 3.5.4.28 | - | -
rxn09557: uroporphyrinogen methyltransferase | 2 S-Adenosyl-L-methionine + UroporphyrinogenIII ⇌ 2 S-Adenosyl-homocysteine + 4 H+ + Sirohydrochlorin | cytosol | 2.1.1.107 | - | -
rxn12221: sirohydrochlorin ferrochelatase | Fe2+ + Sirohydrochlorin ⇌ 2 H+ + Siroheme | cytosol | - | - | -
Biomass_Bacteria | 54.613 H2O + 59.98 ATP + 0.001787 NAD + 4.5e-05 NADH + 0.000335 NADPH + 0.000112 NADP + 0.000168 CoA + 0.01128 NH3 + 0.000223 FAD + 0.000223 Pyridoxal phosphate + 0.000223 S-Adenosyl-L-methionine + 0.000279 Acetyl-CoA + 0.2557 L-Glutamate + 0.000223 Heme + 0.003008 Mn2+ + 0.5953 Glycine + 0.003008 Zn2+ + 0.4991 L-Alanine + 0.2091 GTP + 0.3334 L-Lysine + 0.2342 L-Aspartate + 0.000223 GSH + 0.00376 Sulfate + 0.2874 L-Arginine + 0.1298 CTP + 0.2557 L-Glutamine + 0.2097 L-Serine + 0.000223 TPP + 0.003008 Cu2+ + 0.1493 L-Methionine + 0.1401 UTP + 0.004512 Ca2+ + 0.05523 L-Tryptophan + 0.18 L-Phenylalanine + 0.134 L-Tyrosine + 3.1e-05 Malonyl-CoA + 9.8e-05 Succinyl-CoA + 0.08899 L-Cysteine + 0.000223 Tetrahydrofolate + 0.004512 Cl- + 0.4378 L-Leucine + 0.02481 dATP + 0.03327 Putrescine + 0.0921 L-Histidine + 0.000223 5-10-Methylenetetrahydrofolate + 0.2148 L-Proline + 0.2342 L-Asparagine + 0.003008 Co2+ + 0.4119 L-Valine + 0.2465 L-Threonine + 0.000223 10-Formyltetrahydrofolate + 0.000223 Chorismate + 0.000223 Riboflavin + 0.02561 dGTP + 0.007519 Mg + 0.006744 Spermidine + 0.2823 L-Isoleucine + 0.000223 5-Methyltetrahydrofolate + 0.02561 dCTP + 0.02481 TTP + 0.000223 Siroheme + 5.5e-05 Bactoprenyl diphosphate + 0.006767 Fe2+ + 0.006767 fe3 + 0.001345 two linked disacharide tripeptide murein units (uncrosslinked, middle of chain) + 0.000605 two disacharide linked murein units, tripeptide crosslinked tetrapeptide (A2pm->D-ala) (middle of chain) + 0.005381 two linked disacharide tetrapeptide murein units (uncrosslinked, middle of chain) + 0.005448 two disacharide linked murein units, tetrapeptide corsslinked tetrapeptide (A2pm->D-ala) (middle of chain) + 0.000673 three disacharide linked murein units (tetrapeptide crosslinked tetrapeptide (A2pm->D-ala) & tetrapeptide corsslinked tetrapeptide (A2pm->D-ala)) (middle of chain) → 59.81 ADP + 58.8062 Phosphate + 0.7498 PPi + 59.81 H+ + Biomass | cytosol | - | - | -
rxn00273: Acetyl-CoA:glycine C-acetyltransferase | CoA + 2-Amino-acetoacetate → Acetyl-CoA + Glycine | cytosol | 2.3.1.29 | - | -
rxn01133: Acetyl-CoA:maltose O-acetyltransferase | Acetyl-CoA + Maltose → CoA + Acetyl-maltose | cytosol | 2.3.1.79 | - | -
rxn06190: Acyl-CoA:beta-D-galactoside 6-acetyltransferase | Acetyl-CoA + beta-D-Galactoside → CoA + 6-Acetyl-beta-D-galactoside | cytosol | 2.3.1.18 | - | -
rxn06699: Acetyl-CoA:heparan-alpha-D-glucosaminide N-acetyltransferase | Acetyl-CoA + Heparan sulfate alpha-D-glucosaminide ⇌ CoA + Heparan sulfate N-acetyl-alpha-D-glucosaminide | cytosol | 2.3.1.78 | - | -
rxn08607: D-glucose O-acetyltransferase | Acetyl-CoA + D-Glucose → CoA + 6-Acetyl-D-glucose | cytosol | 2.3.1.79 | - | -
rxn09265: Spermidine acetyltransferase (N8) | Acetyl-CoA + Spermidine → CoA + H+ + N8-Acetylspermidine | cytosol | 2.3.1.57 | - | -
rxn09949: Spermidine acetyltransferase (spermine) | 2 Acetyl-CoA + Spermine → 2 CoA + 2 H+ + N1,N12-Diacetylspermine | cytosol | 2.3.1.57 | - | -
rxn03094: Glycodeoxycholate amidohydrolase | H2O + Glycodeoxycholate ⇌ Glycine + Deoxycholate | cytosol | 3.5.1.24 | - | -
rxn09499: glycine-cleavage complex (lipoamide), mitochondrial | Glycine + H+ + Lipoamide ⇌ CO2 + S-aminomethyldihydrolipoamide | cytosol | 1.4.4.2 | - | -
rxn09498: glycine-cleavage system (lipoamide) irreversible, mitochondrial | Tetrahydrofolate + S-aminomethyldihydrolipoamide ⇌ NH3 + 5-10-Methylenetetrahydrofolate + Dihydrolipoamide | cytosol | 2.1.2.10 | - | -
rxn00909: 5-Methyltetrahyfrofolate:(acceptor) oxidoreductase | 5-10-Methylenetetrahydrofolate + FADH2 ⇌ FAD + 5-Methyltetrahydrofolate | cytosol | 1.5.1.20, 1.7.99.5 | - | -
rxn11007: TMDSf | 5-10-Methylenetetrahydrofolate + dUMP + FMNH2 ⇌ FMN + Tetrahydrofolate + dTMP | cytosol | 2.1.1.45 | - | -
rxn10951: PDH2 | CoA + Pyruvate + FMN + H+ → CO2 + Acetyl-CoA + FMNH2 | cytosol | 1.2.7.1 | - | -
rxn00685: 5,6,7,8-Tetrahydrofolate:NAD+ oxidoreductase | NAD + Tetrahydrofolate → NADH + 3 H+ + Folate | cytosol | 1.5.1.3 | - | -
rxn00687: 5,6,7,8-Tetrahydrofolate:NADP+ oxidoreductase | NADP + Tetrahydrofolate → NADPH + 3 H+ + Folate | cytosol | 1.5.1.3 | - | -
rxn01241: Dihydrolipoamide:NAD+ oxidoreductase | NAD + Dihydrolipoamide ⇌ NADH + H+ + Lipoamide | cytosol | 1.8.1.4 | - | -
rxn09631: thiazole phosphate synthesis (xylulose 5-phosphate), yeast-specific | Glycine + H+ + L-Cysteine + D-Xylulose5-phosphate + O-Acetyl-L-homoserine → 3 H2O + CO2 + NH3 + Pyruvate + Acetate + GABA + 4-Methyl-5--2-phosphoethyl-thiazole | cytosol | - | - | -
rxn00950: Cystathionine L-homocysteine-lyase (deaminating) | H2O + Cystathionine ⇌ NH3 + Pyruvate + Homocysteine | cytosol | 4.4.1.8 | - | -
rxn01645: L-2,4-Diaminobutanoate:pyruvate aminotransferase | Pyruvate + L-2,4-Diaminobutyrate ⇌ L-Alanine + L-Aspartate4-semialdehyde | cytosol | 2.6.1.46 | - | -
rxn02875: N-Acetylmuramoyl-Ala amidohydrolase | H2O + N-Acetylmuramoyl-Ala ⇌ L-Alanine + N-Acetyl-D-muramoate | cytosol | 3.5.1.28 | - | -
rxn14346: N-Acetylmuramoyl-Ala amidohydrolase | H2O + N-Acetylmuramoyl-Ala ⇌ L-Alanine + N-Acetylmuramate | cytosol | 3.5.1.28 | - | -
rxn02185: 2-Acetolactate pyruvate-lyase (carboxylating) | TPP + ALCTT ⇌ Pyruvate + 2-Hydroxyethyl-ThPP | cytosol | 2.2.1.6 | - | -
rxn05938 | CoA + Pyruvate + Oxidizedferredoxin → CO2 + Acetyl-CoA + H+ + Reducedferredoxin | cytosol | 1.2.7.1 | - | -
rxn05760: L-Glutamate:ferredoxin oxidoreductase (transaminating) | 2 L-Glutamate + Oxidizedferredoxin ⇌ 2-Oxoglutarate + L-Glutamine + 2 H+ + Reducedferredoxin | cytosol | 1.4.7.1 | - | -
rxn02339: 4-Hydroxy-L-glutamate:2-oxoglutarate aminotransferase | 2-Oxoglutarate + 4-Hydroxy-L-glutamate ⇌ L-Glutamate + 4-Hydroxy-2-oxoglutarate | cytosol | 2.6.1.23, 2.6.1.1 | - | -
rxn01210: 10-Formyltetrahydrofolate:L-glutamate ligase (ADP-forming) | ATP + L-Glutamate + 10-Formyltetrahydrofolate → ADP + Phosphate + H+ + 10-Formyl-THF-L-glutamate | cytosol | 6.3.2.12, 6.3.2.17 | - | -
rxn06882: 10-Formyltetrahydrofolyl L-glutamate:L-glutamate gamma-ligase | ATP + L-Glutamate + 10-Formyl-THF-L-glutamate → ADP + Phosphate + H+ + 10-Formyl-THF-polyglutamate | cytosol | 6.3.2.17 | - | -
rxn05939: 2-oxoglutarate synthase (rev) | CO2 + H+ + Succinyl-CoA + Reducedferredoxin ⇌ CoA + 2-Oxoglutarate + Oxidizedferredoxin | cytosol | 1.2.7.3 | - | -
rxn11732 | NADH + 2-Oxoglutarate + H+ → NAD + 2-Hydroxyglutarate | cytosol | 1.1.1.95 | - | -
rxn05937: Ferredoxin:NADP+ oxidoreductase | NADP + H+ + Reducedferredoxin ⇌ NADPH + Oxidizedferredoxin | cytosol | 1.18.1.2 | - | -
rxn05940: 2-oxobutanoate:ferredoxin 2-oxidoreductase (CoA-propionylating) | CoA + 2-Oxobutyrate + Oxidizedferredoxin ⇌ CO2 + H+ + Propionyl-CoA + Reducedferredoxin | cytosol | 1.2.7.1, 1.2.7.2 | - | -
rxn90004 | Pyruvate + dCTP ⇌ Phosphoenolpyruvate + dCDP | cytosol | 2.7.1.40 | - | -
rxn00411: CTP:pyruvate O2-phosphotransferase | Phosphoenolpyruvate + CDP → Pyruvate + CTP | cytosol | 2.7.1.40 | - | -
rxn90005 | Pyruvate + TTP ⇌ Phosphoenolpyruvate + dTDP | cytosol | 2.7.1.40 | - | -
rxn00460: UTP:pyruvate O2-phosphotransferase | UDP + Phosphoenolpyruvate → Pyruvate + UTP | cytosol | 2.7.1.40 | - | -
rxn00556: UTP:D-fructose-6-phosphate 1-phosphotransferase | UTP + D-fructose-6-phosphate → UDP + D-fructose-1,6-bisphosphate | cytosol | 2.7.1.11 | - | -
rxn01347: UTP:Sedoheptulose 7-phosphate 1-phosphotransferase | UTP + Sedoheptulose7-phosphate → UDP + Sedoheptulose 1,7-bisphosphate | cytosol | 2.7.1.11 | - | -
rxn00517: ITP:pyruvate O2-phosphotransferase | Phosphoenolpyruvate + IDP → Pyruvate + ITP | cytosol | 2.7.1.40 | - | -
rxn00557: ITP:D-fructose-6-phosphate 1-phosphotransferase | ITP + D-fructose-6-phosphate → IDP + D-fructose-1,6-bisphosphate | cytosol | 2.7.1.11 | - | -
rxn08067: adentylate kinase (ITP) | AMP + ITP ⇌ ADP + IDP | cytosol | 2.7.4.3 | - | -
rxn01348: ITP:Sedoheptulose 7-phosphate 1-phosphotransferase | ITP + Sedoheptulose7-phosphate → IDP + Sedoheptulose 1,7-bisphosphate | cytosol | 2.7.1.11 | - | -
rxn00554: CTP:D-fructose-6-phosphate 1-phosphotransferase | CTP + D-fructose-6-phosphate → CDP + D-fructose-1,6-bisphosphate | cytosol | 2.7.1.11 | - | -
rxn01346: CTP:Sedoheptulose 7-phosphate 1-phosphotransferase | CTP + Sedoheptulose7-phosphate → CDP + Sedoheptulose 1,7-bisphosphate | cytosol | 2.7.1.11 | - | -
rxn01892: CTP:N-acylneuraminate cytidylyltransferase | CTP + N-Acylneuraminate → PPi + CMP-N-acylneuraminate | cytosol | 2.7.7.43 | - | -
rxn08306: CDP-diacylglycerol synthetase (n-C12:0) | CTP + 1,2-didodecanoyl-sn-glycerol 3-phosphate ⇌ PPi + CDP-1,2-didodecanoylglycerol | cytosol | 2.7.7.41 | - | -
rxn09205: Phosphatidylserine syntase (n-C12:0) | L-Serine + CDP-1,2-didodecanoylglycerol → CMP + H+ + phosphatidylserine didodecanoyl | cytosol | 2.7.8.8 | - | -
rxn09197: Phosphatidylserine decarboxylase (n-C12:0) | 2 H+ + phosphatidylserine didodecanoyl ⇌ CO2 + phosphatidylethanolamine didodecanoyl | cytosol | 4.1.1.65 | - | -
rxn08307: CDP-diacylglycerol synthetase (n-C14:0) | CTP + 1,2-ditetradecanoyl-sn-glycerol 3-phosphate ⇌ PPi + CDP-1,2-ditetradecanoylglycerol | cytosol | 2.7.7.41 | - | -
rxn09206: Phosphatidylserine syntase (n-C14:0) | L-Serine + CDP-1,2-ditetradecanoylglycerol → CMP + H+ + phosphatidylserine ditetradecanoyl | cytosol | 2.7.8.8 | - | -
rxn09198: Phosphatidylserine decarboxylase (n-C14:0) | 2 H+ + phosphatidylserine ditetradecanoyl ⇌ CO2 + phosphatidylethanolamine ditetradecanoyl | cytosol | 4.1.1.65 | - | -
rxn08308: CDP-diacylglycerol synthetase (n-C14:1) | CTP + 1,2-ditetradec-7-enoyl-sn-glycerol 3-phosphate ⇌ PPi + CDP-1,2-ditetradec-7-enoylglycerol | cytosol | 2.7.7.41 | - | -
rxn09207: Phosphatidylserine syntase (n-C14:1) | L-Serine + CDP-1,2-ditetradec-7-enoylglycerol → CMP + H+ + phosphatidylserine ditetradec-7-enoyl | cytosol | 2.7.8.8 | - | -
rxn09199: Phosphatidylserine decarboxylase (n-C14:1) | 2 H+ + phosphatidylserine ditetradec-7-enoyl ⇌ CO2 + phosphatidylethanolamine ditetradec-7-enoyl | cytosol | 4.1.1.65 | - | -
rxn08309: CDP-diacylglycerol synthetase (n-C16:0) | CTP + 1,2-dihexadecanoyl-sn-glycerol 3-phosphate ⇌ PPi + CDP-1,2-dihexadecanoylglycerol | cytosol | 2.7.7.41 | - | -
rxn09208: Phosphatidylserine syntase (n-C16:0) | L-Serine + CDP-1,2-dihexadecanoylglycerol → CMP + H+ + phosphatidylserine dihexadecanoyl | cytosol | 2.7.8.8 | - | -
rxn09200: Phosphatidylserine decarboxylase (n-C16:0) | 2 H+ + phosphatidylserine dihexadecanoyl ⇌ CO2 + phosphatidylethanolamine dihexadecanoyl | cytosol | 4.1.1.65 | - | -
rxn08310: CDP-diacylglycerol synthetase (n-C16:1) | CTP + 1,2-dihexadec-9-enoyl-sn-glycerol 3-phosphate ⇌ PPi + CDP-1,2-dihexadec-9-enoylglycerol | cytosol | 2.7.7.41 | - | -
rxn09209: Phosphatidylserine syntase (n-C16:1) | L-Serine + CDP-1,2-dihexadec-9-enoylglycerol → CMP + H+ + phosphatidylserine dihexadec-9-enoyl | cytosol | 2.7.8.8 | - | -
rxn09201: Phosphatidylserine decarboxylase (n-C16:1) | 2 H+ + phosphatidylserine dihexadec-9-enoyl ⇌ CO2 + phosphatidylethanolamine dihexadec-9enoyl | cytosol | 4.1.1.65 | - | -
rxn08311: CDP-diacylglycerol synthetase (n-C18:0) | CTP + 1,2-dioctadecanoyl-sn-glycerol 3-phosphate ⇌ PPi + CDP-1,2-dioctadecanoylglycerol | cytosol | 2.7.7.41 | - | -
rxn09210: Phosphatidylserine syntase (n-C18:0) | L-Serine + CDP-1,2-dioctadecanoylglycerol → CMP + H+ + phosphatidylserine dioctadecanoyl | cytosol | 2.7.8.8 | - | -
rxn09202: Phosphatidylserine decarboxylase (n-C18:0) | 2 H+ + phosphatidylserine dioctadecanoyl ⇌ CO2 + phosphatidylethanolamine dioctadecanoyl | cytosol | 4.1.1.65 | - | -
rxn08312: CDP-diacylglycerol synthetase (n-C18:1) | CTP + 1,2-dioctadec-11-enoyl-sn-glycerol 3-phosphate ⇌ PPi + CDP-1,2-dioctadec-11-enoylglycerol | cytosol | 2.7.7.41 | - | -
rxn09211: Phosphatidylserine syntase (n-C18:1) | L-Serine + CDP-1,2-dioctadec-11-enoylglycerol → CMP + H+ + phosphatidylserine dioctadec-11-enoyl | cytosol | 2.7.8.8 | - | -
rxn09203: Phosphatidylserine decarboxylase (n-C18:1) | 2 H+ + phosphatidylserine dioctadec-11-enoyl ⇌ CO2 + phosphatidylethanolamine dioctadec-11-enoyl | cytosol | 4.1.1.65 | - | -
rxn09237: ribonucleoside-triphosphate reductase (CTP) (flavodoxin) | CTP + flavodoxin (reduced) ⇌ H2O + dCTP + flavodoxin (oxidized) | cytosol | - | - | -
rxn08519: flavodoxin reductase (NADPH) | NADPH + H+ + flavodoxin (oxidized) ⇌ NADP + flavodoxin (reduced) | cytosol | 1.18.1.2 | - | -
rxn09235: ribonucleoside-triphosphate reductase (ATP) (flavodoxin) | ATP + flavodoxin (reduced) ⇌ H2O + dATP + flavodoxin (oxidized) | cytosol | - | - | -
rxn90003 | H+ + dATP + 3-Phosphoglycerate ⇌ dADP + 1,3-Bisphospho-D-glycerate | cytosol | 2.7.2.3 | - | -
rxn90002 | H+ + 3-Phosphoglycerate + dGTP ⇌ 1,3-Bisphospho-D-glycerate + dGDP | cytosol | 2.7.2.3 | - | -
rxn09616: mevalonate kinase (ctp) | CTP + Mevalonic acid → CDP + 5-phosphomevalonate | cytosol | 2.7.1.36 | - | -
rxn10003: phosphopantothenate-cysteine ligase | CTP + L-Cysteine + 4-phosphopantothenate → Phosphate + H+ + CDP + (R)-4'-Phosphopantothenoyl-L-cysteine | cytosol | 6.3.2.5 | - | -
rxn10220: isoheptadecanoyl-phosphatidate cytidylyltransferase | CTP + 1,2-diisoheptadecanoyl-sn-glycerol 3-phosphate ⇌ PPi + CDP-1,2-diisoheptadecanoylglycerol | cytosol | 2.7.7.41 | - | -
rxn10226: isoheptadecanoyl-CDPdiacylglycerol-serine O-phosphatidyltransferase | L-Serine + CDP-1,2-diisoheptadecanoylglycerol → CMP + H+ + Diisoheptadecanoylphosphatidylserine | cytosol | 2.7.8.8 | - | -
rxn10221: anteisoheptadecanoyl-phosphatidate cytidylyltransferase | CTP + 1,2-dianteisoheptadecanoyl-sn-glycerol 3-phosphate ⇌ PPi + CDP-1,2-dianteisoheptadecanoylglycerol | cytosol | 2.7.7.41 | - | -
rxn10227: anteisoheptadecanoyl-CDPdiacylglycerol-serine O-phosphatidyltransferase | L-Serine + CDP-1,2-dianteisoheptadecanoylglycerol → CMP + H+ + Dianteisoheptadecanoylphosphatidylserine | cytosol | 2.7.8.8 | - | -
rxn10222: isotetradecanoyl-phosphatidate cytidylyltransferase | CTP + 1,2-diisotetradecanoyl-sn-glycerol 3-phosphate ⇌ PPi + CDP-1,2-diisotetradecanoylglycerol | cytosol | 2.7.7.41 | - | -
rxn10228: isotetradecanoyl-CDPdiacylglycerol-serine O-phosphatidyltransferase | L-Serine + CDP-1,2-diisotetradecanoylglycerol → CMP + H+ + Diisotetradecanoylphosphatidylserine | cytosol | 2.7.8.8 | - | -
rxn10223: isopentadecanoyl-phosphatidate cytidylyltransferase | CTP + 1,2-diisopentadecanoyl-sn-glycerol 3-phosphate ⇌ PPi + CDP-1,2-diisopentadecanoylglycerol | cytosol | 2.7.7.41 | - | -
rxn10229: isopentadecanoyl-CDPdiacylglycerol-serine O-phosphatidyltransferase | L-Serine + CDP-1,2-diisopentadecanoylglycerol → CMP + H+ + Diisopentadecanoylphosphatidylserine | cytosol | 2.7.8.8 | - | -
rxn10224: anteisopentadecanoyl-phosphatidate cytidylyltransferase | CTP + 1,2-dianteisopentadecanoyl-sn-glycerol 3-phosphate ⇌ PPi + CDP-1,2-dianteisopentadecanoylglycerol | cytosol | 2.7.7.41 | - | -
rxn10230: anteisopentadecanoyl-CDPdiacylglycerol-serine O-phosphatidyltransferase | L-Serine + CDP-1,2-dianteisopentadecanoylglycerol → CMP + H+ + Dianteisopentadecanoylphosphatidylserine | cytosol | 2.7.8.8 | - | -
rxn10225: isohexadecanoyl-phosphatidate cytidylyltransferase | CTP + 1,2-diisohexadecanoyl-sn-glycerol 3-phosphate ⇌ PPi + CDP-1,2-diisohexadecanoylglycerol | cytosol | 2.7.7.41 | - | -
rxn10231: isohexadecanoyl-CDPdiacylglycerol-serine O-phosphatidyltransferase | L-Serine + CDP-1,2-diisohexadecanoylglycerol → CMP + H+ + Diisohexadecanoylphosphatidylserine | cytosol | 2.7.8.8 | - | -
rxn03194: (S)-2-Aceto-2-hydroxybutanoate pyruvate-lyase (carboxylating) | 2-Oxobutyrate + 2-Hydroxyethyl-ThPP → TPP + 2-Aceto-2-hydroxybutanoate | cytosol | 2.2.1.6 | - | -
rxn04676: D-xylulose-5-phosphate:thiamin diphosphate | TPP + D-Xylulose5-phosphate ⇌ Glyceraldehyde3-phosphate + 2-(1,2-Dihydroxyethyl)-TPP | cytosol | 2.2.1.1, 2.2.1.3 | - | -
rxn04678: D-Sedoheptulose-7-phosphate:thiamin diphosphate | TPP + Sedoheptulose7-phosphate ⇌ ribose-5-phosphate + 2-(1,2-Dihydroxyethyl)-TPP | cytosol | 2.2.1.1 | - | -
rxn03095: Taurodeoxycholate amidohydrolase | H2O + Taurodeoxycholate ⇌ Taurine + Deoxycholate | cytosol | 3.5.1.24 | - | -
rxn00558: D-Glucose-6-phosphate ketol-isomerase | D-glucose-6-phosphate ⇌ D-fructose-6-phosphate | cytosol | 5.3.1.9 | - | -
rxn00551: Pyrophosphate:D-fructose-6-phosphate 1-phosphotransferase | PPi + D-fructose-6-phosphate → Phosphate + H+ + D-fructose-1,6-bisphosphate | cytosol | 2.7.1.90 | - | -
rxn00559: D-Mannose-6-phosphate ketol-isomerase | D-mannose-6-phosphate ⇌ D-fructose-6-phosphate | cytosol | 5.3.1.8 | - | -
rxn00622: Glycerophosphodiester glycerophosphohydrolase | H2O + Glycerophosphodiester → Alcohol + Glycerol-3-phosphate | cytosol | 3.1.4.46 | - | -
rxn12013: thiol-containing-reductant:hydroperoxide oxidoreductase | H2O + Alcohol + R-S-S-R → 2 RSH + ROOH | cytosol | 1.11.1.15 | - | -
rxn07199: thiol-containing-reductant:hydroperoxide oxidoreductase | 2 RSH + ROOH ⇌ H2O + ROH + R-S-S-R | cytosol | 1.11.1.15 | - | -
rxn05269: G3POA_BS | Glycerol-3-phosphate + 0.1 Palmitoyl-CoA + 0.03 strcoa + 0.03 Myristoyl-CoA + 0.07 fa11coa + 0.17 fa12coa + 0.01 fa1coa + 0.2 fa3coa + 0.34 fa4coa + 0.05 fa6coa ⇌ CoA + 0.01 1ag3p_BS | cytosol | 2.3.1.15 | - | -
rxn10410: glycerol-3-phosphate O-acyltransferase | Glycerol-3-phosphate + 0.1 Palmitoyl-CoA + 0.03 strcoa + 0.03 Myristoyl-CoA + 0.07 Iso-C17:0 CoA + 0.17 Anteiso-C17:0 CoA + 0.01 Iso-C14:0 CoA + 0.2 Iso-C15:0 CoA + 0.34 Anteiso-C15:0 CoA + 0.05 Iso-C16:0 CoA ⇌ CoA + 0.01 1ag3p_BS | cytosol | 2.3.1.15 | - | -
rxn08546: glycerol-3-phosphate acyltransferase (C12:0) | Glycerol-3-phosphate + Dodecanoyl-ACP → ACP + 1-dodecanoyl-sn-glycerol 3-phosphate | cytosol | 2.3.1.15 | - | -
rxn08085: 1-tetradec-7-enoyl-sn-glycerol 3-phosphate O-acyltransferase (n-C14:1) | Tetradecenoyl-ACP + 1-tetradec-7-enoyl-sn-glycerol 3-phosphate ⇌ ACP + 1,2-ditetradec-7-enoyl-sn-glycerol 3-phosphate | cytosol | 2.3.1.51 | - | -
rxn08089: 1-octadec-7-enoyl-sn-glycerol 3-phosphate O-acyltransferase (n-C18:1) | Octadecenoyl-ACP + 1-octadec-11-enoyl-sn-glycerol 3-phosphate ⇌ ACP + 1,2-dioctadec-11-enoyl-sn-glycerol 3-phosphate | cytosol | 2.3.1.51 | - | -
rxn08548: glycerol-3-phosphate acyltransferase (C14:1) | Glycerol-3-phosphate + Tetradecenoyl-ACP ⇌ ACP + 1-tetradec-7-enoyl-sn-glycerol 3-phosphate | cytosol | 2.3.1.15 | - | -
rxn08552: glycerol-3-phosphate acyltransferase (C18:1) | Glycerol-3-phosphate + Octadecenoyl-ACP ⇌ ACP + 1-octadec-11-enoyl-sn-glycerol 3-phosphate | cytosol | 2.3.1.15 | - | -
rxn08802: Lysophospholipase L1 (2-acylglycerophosphotidate, n-C18:1) (periplasm) | H2O + 1-octadec-11-enoyl-sn-glycerol 3-phosphate → H+ + Glycerol-3-phosphate + octadecenoate | cytosol | 3.1.1.5 | - | -
rxn08547: glycerol-3-phosphate acyltransferase (C14:0) | Glycerol-3-phosphate + Myristoyl-ACP → ACP + 1-tetradecanoyl-sn-glycerol 3-phosphate | cytosol | 2.3.1.15 | - | -
rxn08084: 1-tetradecanoyl-sn-glycerol 3-phosphate O-acyltransferase (n-C14:0) | Myristoyl-ACP + 1-tetradecanoyl-sn-glycerol 3-phosphate → ACP + 1,2-ditetradecanoyl-sn-glycerol 3-phosphate | cytosol | 2.3.1.51 | - | -
rxn08797: Lysophospholipase L1 (2-acylglycerophosphotidate, n-C14:0) (periplasm) | H2O + 1-tetradecanoyl-sn-glycerol 3-phosphate → H+ + Glycerol-3-phosphate + Myristic acid | cytosol | 3.1.1.5 | - | -
rxn08549: glycerol-3-phosphate acyltransferase (C16:0) | Glycerol-3-phosphate + Palmitoyl-ACP → ACP + 1-hexadecanoyl-sn-glycerol 3-phosphate | cytosol | 2.3.1.15 | - | -
rxn08086: 1-hexadecanoyl-sn-glycerol 3-phosphate O-acyltransferase (n-C16:0) | Palmitoyl-ACP + 1-hexadecanoyl-sn-glycerol 3-phosphate → ACP + 1,2-dihexadecanoyl-sn-glycerol 3-phosphate | cytosol | 2.3.1.51 | - | -
rxn08799: Lysophospholipase L1 (2-acylglycerophosphotidate, n-C16:0) (periplasm) | H2O + 1-hexadecanoyl-sn-glycerol 3-phosphate → H+ + Glycerol-3-phosphate + Palmitate | cytosol | 3.1.1.5 | - | -
rxn08550: glycerol-3-phosphate acyltransferase (C16:1) | Glycerol-3-phosphate + Hexadecenoyl-ACP → ACP + 1-hexadec-9-enoyl-sn-glycerol 3-phosphate | cytosol | 2.3.1.15 | - | -
rxn08087: 1-hexadec-7-enoyl-sn-glycerol 3-phosphate O-acyltransferase (n-C16:1) | Hexadecenoyl-ACP + 1-hexadec-9-enoyl-sn-glycerol 3-phosphate → ACP + 1,2-dihexadec-9-enoyl-sn-glycerol 3-phosphate | cytosol | 2.3.1.51 | - | -
rxn08800: Lysophospholipase L1 (2-acylglycerophosphotidate, n-C16:1) (periplasm) | H2O + 1-hexadec-9-enoyl-sn-glycerol 3-phosphate → H+ + Glycerol-3-phosphate + hexadecenoate | cytosol | 3.1.1.5 | - | -
rxn08551: glycerol-3-phosphate acyltransferase (C18:0) | Glycerol-3-phosphate + Octadecanoyl-ACP → ACP + 1-octadecanoyl-sn-glycerol 3-phosphate | cytosol | 2.3.1.15 | - | -
rxn08088: 1-octadecanoyl-sn-glycerol 3-phosphate O-acyltransferase (n-C18:0) | Octadecanoyl-ACP + 1-octadecanoyl-sn-glycerol 3-phosphate → ACP + 1,2-dioctadecanoyl-sn-glycerol 3-phosphate | cytosol | 2.3.1.51 | - | -
rxn08801: Lysophospholipase L1 (2-acylglycerophosphotidate, n-C18:0) (periplasm) | H2O + 1-octadecanoyl-sn-glycerol 3-phosphate → H+ + Glycerol-3-phosphate + ocdca | cytosol | 3.1.1.5 | - | -
rxn10202: palmitoyl-glycerol-3-phosphate O-acyltransferase | Glycerol-3-phosphate + Palmitoyl-CoA → CoA + 1-hexadecanoyl-sn-glycerol 3-phosphate | cytosol | 2.3.1.15 | - | -
rxn10211: palmitoyl-1-acylglycerol-3-phosphate O-acyltransferase | Palmitoyl-CoA + 1-hexadecanoyl-sn-glycerol 3-phosphate → CoA + 1,2-dihexadecanoyl-sn-glycerol 3-phosphate | cytosol | 2.3.1.51 | - | -
rxn10203: myristoyl-glycerol-3-phosphate O-acyltransferase | Glycerol-3-phosphate + Myristoyl-CoA → CoA + 1-tetradecanoyl-sn-glycerol 3-phosphate | cytosol | 2.3.1.15 | - | -
rxn10212: myristoyl-1-acylglycerol-3-phosphate O-acyltransferase | Myristoyl-CoA + 1-tetradecanoyl-sn-glycerol 3-phosphate → CoA + 1,2-ditetradecanoyl-sn-glycerol 3-phosphate | cytosol | 2.3.1.51 | - | -
rxn10205: isoheptadecanoyl-glycerol-3-phosphate O-acyltransferase | Glycerol-3-phosphate + fa11coa → CoA + 1-isoheptadecanoyl-sn-glycerol 3-phosphate | cytosol | 2.3.1.15 | - | -
rxn10214: isoheptadecanoyl-1-acylglycerol-3-phosphate O-acyltransferase | fa11coa + 1-isoheptadecanoyl-sn-glycerol 3-phosphate → CoA + 1,2-diisoheptadecanoyl-sn-glycerol 3-phosphate | cytosol | 2.3.1.51 | - | -
rxn10206: anteisoheptadecanoyl-glycerol-3-phosphate O-acyltransferase | Glycerol-3-phosphate + fa12coa → CoA + 1-anteisoheptadecanoyl-sn-glycerol 3-phosphate | cytosol | 2.3.1.15 | - | -
rxn10215: anteisoheptadecanoyl-1-acylglycerol-3-phosphate O-acyltransferase | fa12coa + 1-anteisoheptadecanoyl-sn-glycerol 3-phosphate → CoA + 1,2-dianteisoheptadecanoyl-sn-glycerol 3-phosphate | cytosol | 2.3.1.51 | - | -
rxn10207: isotetradecanoyl-glycerol-3-phosphate O-acyltransferase | Glycerol-3-phosphate + fa1coa → CoA + 1-isotetradecanoyl-sn-glycerol 3-phosphate | cytosol | 2.3.1.15 | - | -
rxn10216: isotetradecanoyl-1-acylglycerol-3-phosphate O-acyltransferase | fa1coa + 1-isotetradecanoyl-sn-glycerol 3-phosphate → CoA + 1,2-diisotetradecanoyl-sn-glycerol 3-phosphate | cytosol | 2.3.1.51 | - | -
rxn10208: isopentadecanoyl-glycerol-3-phosphate O-acyltransferase | Glycerol-3-phosphate + fa3coa → CoA + 1-isopentadecanoyl-sn-glycerol 3-phosphate | cytosol | 2.3.1.15 | - | -
rxn10217: isopentadecanoyl-1-acylglycerol-3-phosphate O-acyltransferase | fa3coa + 1-isopentadecanoyl-sn-glycerol 3-phosphate → CoA + 1,2-diisopentadecanoyl-sn-glycerol 3-phosphate | cytosol | 2.3.1.51 | - | -
rxn10209: anteisopentadecanoyl-glycerol-3-phosphate O-acyltransferase | Glycerol-3-phosphate + fa4coa → CoA + 1-anteisopentadecanoyl-sn-glycerol 3-phosphate | cytosol | 2.3.1.15 | - | -
rxn10218: anteisopentadecanoyl-1-acylglycerol-3-phosphate O-acyltransferase | fa4coa + 1-anteisopentadecanoyl-sn-glycerol 3-phosphate → CoA + 1,2-dianteisopentadecanoyl-sn-glycerol 3-phosphate | cytosol | 2.3.1.51 | - | -
rxn10210: isohexadecanoyl-glycerol-3-phosphate O-acyltransferase | Glycerol-3-phosphate + fa6coa → CoA + 1-isohexadecanoyl-sn-glycerol 3-phosphate | cytosol | 2.3.1.15 | - | -
rxn10219: isohexadecanoyl-1-acylglycerol-3-phosphate O-acyltransferase | fa6coa + 1-isohexadecanoyl-sn-glycerol 3-phosphate → CoA + 1,2-diisohexadecanoyl-sn-glycerol 3-phosphate | cytosol | 2.3.1.51 | - | -
rxn08454: fatty-acid-CoA ligase (octadecanoate transport via vectoral Co-A coupling) | ATP + CoA + H+ + ocdca → PPi + AMP + strcoa | cytosol | 6.2.1.3 | - | -
rxn10213: stearoyl-1-acylglycerol-3-phosphate O-acyltransferase | strcoa + 1-octadecanoyl-sn-glycerol 3-phosphate → CoA + 1,2-dioctadecanoyl-sn-glycerol 3-phosphate | cytosol | 2.3.1.51 | - | -
rxn08453: fatty-acid-CoA ligase (hexadecenoate transport via vectoral Co-A coupling) | ATP + CoA + H+ + hexadecenoate → PPi + AMP + Hexadecenoyl-CoA | cytosol | 6.2.1.3 | - | -
rxn08455: fatty-acid-CoA ligase (octadecenoate transport via vectoral Co-A coupling) | ATP + CoA + H+ + octadecenoate → PPi + AMP + Octadecenoyl-CoA | cytosol | 6.2.1.3 | - | -
rxn08798: Lysophospholipase L1 (2-acylglycerophosphotidate, n-C14:1) (periplasm) | H2O + 1-tetradec-7-enoyl-sn-glycerol 3-phosphate → H+ + Glycerol-3-phosphate + tetradecenoate | cytosol | 3.1.1.5 | - | -
rxn08451: fatty-acid-CoA ligase (tetradecenoate transport via vectoral Co-A coupling) | ATP + CoA + H+ + tetradecenoate → PPi + AMP + Tetradecenoyl-CoA | cytosol | 6.2.1.3 | - | -
rxn08083: 1-tetradecanoyl-sn-glycerol 3-phosphate O-acyltransferase (n-C12:0) | Dodecanoyl-ACP + 1-dodecanoyl-sn-glycerol 3-phosphate → ACP + 1,2-didodecanoyl-sn-glycerol 3-phosphate | cytosol | 2.3.1.51 | - | -
rxn08796: Lysophospholipase L1 (2-acylglycerophosphotidate, n-C12:0) (periplasm) | H2O + 1-dodecanoyl-sn-glycerol 3-phosphate → H+ + Glycerol-3-phosphate + ddca | cytosol | 3.1.1.5 | - | -
rxn08449: fatty-acid-CoA ligase (dodecanoate transport via vectoral Co-A coupling) | ATP + CoA + H+ + ddca → PPi + AMP + Lauroyl-CoA | cytosol | 6.2.1.3 | - | -
rxn00743: Glycerone phosphate phosphohydrolase (alkaline optimum) | H2O + Glycerone-phosphate → Phosphate + H+ + Glycerone | cytosol | 3.1.3.1 | - | -
rxn00889: sn-Glycero-3-phospho-1-inositol glycerophosphohydrolase | H2O + sn-glycero-3-Phospho-1-inositol → Glycerol-3-phosphate + L-Inositol | cytosol | 3.1.4.44, 3.1.4.46 | - | -
rxn00955: S-(5-deoxy-D-ribos-5-yl)-L-homocysteine homocysteine-lyase | H2O + S-Ribosylhomocysteine → D-Ribose + Homocysteine | cytosol | 4.4.1.21 | - | -
rxn01228: Lactose 6-phosphate galactohydrolase | H2O + Lactose-6-phosphate → Phosphate + H+ + LACT | cytosol | 3.2.1.23 | - | -
rxn00816: Lactose galactohydrolase | H2O + LACT → D-Glucose + Galactose | cytosol | 3.2.1.108, 3.2.1.23 | - | -
rxn00223: xylose isomerase | D-Glucose ⇌ D-Fructose | cytosol | 5.3.1.5 | - | -
rxn00547: ATP:D-fructose 6-phosphotransferase | ATP + D-Fructose → ADP + D-fructose-6-phosphate | cytosol | 2.7.1.1, 2.7.1.4 | - | -
rxn08129: Amylomaltase (maltohexaose) | Maltose + Maltohexaose ⇌ D-Glucose + Maltoheptaose | cytosol | 2.4.1.25 | - | -
rxn09502: Glucokinase | ATP + D-Glucose → ADP + beta-D-Glucose 6-phosphate | cytosol | 2.7.1.2 | - | -
rxn09978: beta-glucosidase (methyl-alpha-D-glucoside) | H2O + alpha-Methyl-D-glucoside ⇌ D-Glucose + Methanol | cytosol | 3.2.1.21 | - | -
rxn09979: beta-glucosidase | H2O + beta-Methylglucoside ⇌ D-Glucose + Methanol | cytosol | 3.2.1.21 | - | -
rxn06196: Protein-L-glutamate-O4-methyl-ester acylhydrolase | H2O + Protein glutamate methyl ester ⇌ H+ + Methanol + Protein glutamate | cytosol | 3.1.1.61 | - | -
rxn06195: S-Adenosyl-L-methionine:protein-L-glutamate O-methyltransferase | S-Adenosyl-L-methionine + Protein glutamate → S-Adenosyl-homocysteine + Protein glutamate methyl ester | cytosol | 2.1.1.80 | - | -
rxn08582: aldose-1-epimerase | beta D-Galactose ⇌ Galactose | cytosol | 5.1.3.3 | - | -
rxn01237: butanoate:NAD+ delta2-oxidoreductase | NADH + H+ + 2-Butenoate → NAD + Butyrate | cytosol | 1.3.1.31 | - | -
rxn01321: N-Acyl-O-acetylneuraminate O-acetylesterase | H2O + N-Acetyl-O-acetylneuraminate → Acetate + H+ + Neu5Ac | cytosol | 3.1.1.53 | - | -
rxn01684: Purine nucleoside:orthophosphate ribosyltransferase | Phosphate + H+ + Nebularine ⇌ Purine + Ribose 1-phosphate | cytosol | 2.4.2.1 | - | -
rxn01741: Shikimate:NADP+ 5-oxidoreductase | NADPH + H+ + 5-Dehydroshikimate → NADP + Shikimate | cytosol | 1.1.1.25 | - | -
rxn01901: 5alpha-cholestan-3-one:NADP+ delta7-oxidoreductase | NADPH + H+ + Cholestenone → NADP + 5alpha-Cholestan-3-one | cytosol | 1.3.1.22 | - | -
rxn01982: 2-Acyl-sn-glycero-3-phosphocholine acylhydrolase | H2O + 3-Lysolecithin → Carboxylic acid + H+ + Glycerophosphocholine | cytosol | 3.1.1.5 | - | -
rxn02046: D-O-Phosphoserine phosphohydrolase | H2O + D-O-Phosphoserine → Phosphate + H+ + D-Serine | cytosol | 3.1.3.3 | - | -
rxn02138: dTDPglucose 4-epimerase | dTDPglucose ⇌ dTDP-galactose | cytosol | 5.1.3.2 | - | -
rxn02187: 2-Acetolactate methylmutase | 2-Oxo-3-hydroxyisovalerate → ALCTT | cytosol | 5.4.99.3, 1.1.1.86 | - | -
rxn02195: 3'-Ribonucleotide phosphohydrolase | H2O + 3'-Ribonucleotide → Phosphate + H+ + Ribonucleoside | cytosol | 3.1.3.6 | - | -
rxn02454: Nucleoside-2',3'-cyclic-phosphate 3'-nucleotidohydrolase | H2O + 2',3'-Cyclic nucleotide → Nucleoside 3'-phosphate | cytosol | 3.1.4.16 | - | -
rxn02581: Galactosylglycerol galactohydrolase | H2O + Galactosylglycerol → Glycerol + Galactose | cytosol | 3.2.1.23 | - | -
rxn02849: L-Glutaminyl-peptide gamma-gluramyltransferase (cyclizing) | H+ + L-Glutaminyl-peptide → NH3 + 5-Oxoprolyl-peptide | cytosol | 2.3.2.5 | - | -
rxn02922: Trihexosylceramide N-acetylhexosaminohydrolase | H2O + Globoside → N-Acetyl-D-chondrosamine + Trihexosylceramide | cytosol | 3.2.1.52 | - | -
rxn02936: 3-Phospho-D-erythronate hydro-lyase | 3-Phospho-D-erythronate ⇌ H2O + Phosphoenol-4-deoxy-3-tetrulosonate | cytosol | 4.2.1.11 | - | -
rxn02990: (S)-4-Amino-5-oxopentanoate:NADP+ 5-oxidoreductase | NADP + Phosphate + L-Glutamate1-semialdehyde ⇌ NADPH + L-Glutamyl 1-phosphate | cytosol | 1.2.1.41 | - | -
rxn03036: Glycoprotein-N-acetyl-D-glucosaminyl-phospho-D-mannose | H2O + Glycoprotein N-acetyl-D-glucosaminyl-phospho-D-mannose → N-Acetyl-D-glucosamine + Glycoprotein phospho-D-mannose | cytosol | 3.1.4.45 | - | -
rxn03102: 1-(1-Alkenyl)-sn-glycero-3-phosphocholine acylhydrolase | H2O + 1-Alkenylglycerophosphocholine → H+ + Glycerophosphocholine + Alkenate | cytosol | 3.1.1.5 | - | -
rxn03129 | FADH2 + 3alpha,7alpha-Dihydroxy-5beta-cholest-24-enoyl-CoA → FAD + 3alpha,7alpha-Dihydroxy-5beta-cholestanoyl-CoA | cytosol | 1.3.99.- | - | -
rxn03148 | FADH2 + 3alpha,7alpha,12alpha-Trihydroxy-5beta-cholest-24-enoyl-CoA → FAD + 3alpha,7alpha,12alpha-Trihydroxy-5beta-cholestanoyl-CoA | cytosol | 1.3.99.- | - | -
rxn03264: ATP:L-methione S-adenosyltransferase | H2O + ATP + Selenomethionine ⇌ Phosphate + PPi + Se-Adenosylselenomethionine | cytosol | 2.5.1.6 | - | -
rxn03269: dTDP-6-deoxy-L-mannose:NADP+ 4-oxidoreductase | NADPH + H+ + GDP-4-oxo-L-rhamnose → NADP + GDP-L-rhamnose | cytosol | 1.1.1.133 | - | -
rxn03282 | NAD + 5beta-Cholestane-3alpha,7alpha,26-triol ⇌ NADH + H+ + 3alpha,7alpha-Dihydroxy-5beta-cholestan-26-al | cytosol | 1.1.1.1 | - | -
rxn03378: Se-Adenosylselenohomocysteine hydrolase | H2O + Se-Adenosylselenohomocysteine ⇌ Adenosine + Selenohomocysteine | cytosol | 3.3.1.1 | - | -
rxn03409: Undecaprenyl-diphospho-N-acetylmuramoyl-(N-acetylglucosamine)- | ATP + NH3 + Undecaprenyl-diphospho-N-acetylmuramoyl--N-acetylglucosamine-L-ala-D-glu-meso-2-6-diaminopimeloyl-D-ala-D-ala → ADP + Phosphate + H+ + Undecaprenyl-diphospho-N-acetylmuramoyl-(N-acetylglucosamine)-L-alanyl-D-glutaminyl-meso-2,6-diaminopimeloyl-D-alanyl-D-alanine | cytosol | 6.3.1.2 | - | -
rxn03431 | Pyrroloquinoline-quinone + NA 1986 → PQQH2 + 2-Propyn-1-al | cytosol | 1.1.99.8 | - | -
rxn03462: Gal-beta1->3GalNAc-beta1->4Gal-beta1->4Glc-beta1->1'Cer | H2O + GA1 → Galactose + GA2 | cytosol | 3.2.1.23 | - | -
rxn02495: beta-D-Galactosyl-1,4-beta-D-glucosylceramide | H2O + GA2 → N-Acetyl-D-chondrosamine + LacCer | cytosol | 3.2.1.52 | - | -
rxn03548 | trans-3-Chloro-2-propene-1-ol → 2 H+ + 3-Chloroallyl aldehyde | cytosol | 1.1.1.1 | - | -
rxn03549 | cis-3-Chloro-2-propene-1-ol → 2 H+ + 3-Chloroallyl aldehyde | cytosol | 1.1.1.1 | - | -
rxn03902: UDPMurAc(oyl-L-Ala-D-gamma-Glu-L-Lys-D-Ala-D-Ala):undecaprenyl- | Undecaprenylphosphate + UDP-N-acetylmuramoyl-L-alanyl-D-glutamyl-L-lysyl-D-alanyl-D-alanine ⇌ UMP + N-acetylmuramoyl-L-alanyl-D-glutamyl-L-lysyl-D-alanyl-D-alanine-diphosphoundecaprenol | cytosol | 2.7.8.13 | - | -
rxn03405: UDP-N-acetylglucosamine-N-acetylmuramyl-(pentapeptide)pyrophosphoryl-undecaprenol N-acetylglucosamine transferase | UDP-N-acetylglucosamine + N-acetylmuramoyl-L-alanyl-D-glutamyl-L-lysyl-D-alanyl-D-alanine-diphosphoundecaprenol ⇌ UDP + Undecaprenyl-diphospho-N-acetylmuramoyl-(N-acetylglucosamine)-L-alanyl-D-glutamyl-L-lysyl-D-alanyl-D-alanine | cytosol | 2.4.1.227 | - | -
rxn03406: Undecaprenyl-diphospho-N-acetylmuramoyl-(N-acetylglucosamine)- | ATP + NH3 + Undecaprenyl-diphospho-N-acetylmuramoyl-(N-acetylglucosamine)-L-alanyl-D-glutamyl-L-lysyl-D-alanyl-D-alanine → ADP + Phosphate + H+ + Undecaprenyl-diphospho-N-acetylmuramoyl-(N-acetylglucosamine)-L-alanyl-D-glutaminyl-L-lysyl-D-alanyl-D-alanine | cytosol | 6.3.1.2 | - | -
rxn04137: L-serine:NADP+ 3-oxidoreductase | NADPH + H+ + 2-Aminomalonate semialdehyde → NADP + L-Serine | cytosol | 1.1.1.276 | - | -
rxn10111: Phosphatidylserine syntase (Ecoli) | L-Serine + CDP-diacylglycerol → CMP + phosphatidylserine (Ecoli) | cytosol | 2.7.8.8 | - | -
rxn10110: Phosphatidylserine decarboxylase (Ecoli) | H+ + phosphatidylserine (Ecoli) → CO2 + Phosphatidylethanolamine (Ecoli) | cytosol | 4.1.1.65 | - | -
rxn04960: CoA:NADP+ oxidoreductase | NADPH + H+ + CoA-disulfide → NADP + 2 CoA | cytosol | 1.8.1.14 | - | -
rxn05030: di-trans,poly-cis-decaprenyl-diphosphate:isopentenyl-diphosphate | Isopentenyldiphosphate + all trans Decaprenyl diphosphate → PPi + Bactoprenyl diphosphate | cytosol | 2.5.1.31 | - | -
rxn08958: murein polymerizing transglycosylase 2 (three linked units) | Undecaprenyl-diphospho-N-acetylmuramoyl--N-acetylglucosamine-L-ala-D-glu-meso-2-6-diaminopimeloyl-D-ala-D-ala + two linked disacharide pentapeptide murein units (uncrosslinked, middle of chain) ⇌ Bactoprenyl diphosphate + three linked disacharide pentapeptide murein units (uncrosslinked, middle of chain) | cytosol | - | - | -
rxn08889: murein crosslinking transpeptidase 1A:(A2pm->D-ala) (periplasm) | three linked disacharide pentapeptide murein units (uncrosslinked, middle of chain) ⇌ 2 D-Alanine + three disacharide linked murein units (pentapeptide crosslinked tetrapeptide (A2pm->D-ala) tetrapeptide corsslinked tetrapeptide (A2pm->D-ala)) (middle of chain) | cytosol | - | - | -
rxn08890: murein D,D-carboxypeptidase (murein5px4p) (periplasm) | H2O + two disacharide linked murein units, pentapeptide crosslinked tetrapeptide (A2pm->D-ala) (middle of chain) ⇌ D-Alanine + two disacharide linked murein units, tetrapeptide corsslinked tetrapeptide (A2pm->D-ala) (middle of chain) | cytosol | 3.4.16.4 | - | -